RNA biosynthesis > RNA polymerase II-dependent transcription > RNA polymerase-II phosphorylation/dephosphorylation > CTDK-I protein kinase complex
Spirodela polyrhiza, MapMan bin assignment (PLAZA 5.0)

Identifier: 15.3.2.1
Parent bin: RNA biosynthesis > RNA polymerase II-dependent transcription > RNA polymerase-II phosphorylation/dephosphorylation
Child terms with annotated genes: RNA biosynthesis > RNA polymerase II-dependent transcription > RNA polymerase-II phosphorylation/dephosphorylation > CTDK-I protein kinase complex > catalytic component CDKC-1/CTK1 (1); RNA biosynthesis > RNA polymerase II-dependent transcription > RNA polymerase-II phosphorylation/dephosphorylation > CTDK-I protein kinase complex > T-class cyclin regulatory component (2)

RNA biosynthesis > RNA polymerase II-dependent transcription > RNA polymerase-II phosphorylation/dephosphorylation > CTDK-I protein kinase complex > catalytic component CDKC-1/CTK1 (1):
Spipo20G0024900

RNA biosynthesis > RNA polymerase II-dependent transcription > RNA polymerase-II phosphorylation/dephosphorylation > CTDK-I protein kinase complex > T-class cyclin regulatory component (2):
Spipo11G0000200 Spipo30G0016400
